MapMan bin: Cell division > cell cycle organisation > metaphase to anaphase transition > Anaphase-Promoting Complex/Cyclosome (APC/C)-dependent ubiquitination > APC/C E3 ubiquitin protein ligase complex > platform subcomplex
Species: Glycine max
Database: MapMan bin assignment (MapMan store resource 533)
Identifier: 13.2.4.1.1.1
Parent bin: Cell division > cell cycle organisation > metaphase to anaphase transition > Anaphase-Promoting Complex/Cyclosome (APC/C)-dependent ubiquitination > APC/C E3 ubiquitin protein ligase complex
Child terms with annotated genes: Cell division > cell cycle organisation > metaphase to anaphase transition > Anaphase-Promoting Complex/Cyclosome (APC/C)-dependent ubiquitination > APC/C E3 ubiquitin protein ligase complex > platform subcomplex > component APC1 (2); Cell division > cell cycle organisation > metaphase to anaphase transition > Anaphase-Promoting Complex/Cyclosome (APC/C)-dependent ubiquitination > APC/C E3 ubiquitin protein ligase complex > platform subcomplex > component APC4 (1); Cell division > cell cycle organisation > metaphase to anaphase transition > Anaphase-Promoting Complex/Cyclosome (APC/C)-dependent ubiquitination > APC/C E3 ubiquitin protein ligase complex > platform subcomplex > component APC5 (2)

Cell division > cell cycle organisation > metaphase to anaphase transition > Anaphase-Promoting Complex/Cyclosome (APC/C)-dependent ubiquitination > APC/C E3 ubiquitin protein ligase complex > platform subcomplex > component APC1 (2):
- glyma.02g258100
- LOC100818647 (anaphase-promoting complex subunit 1)

Cell division > cell cycle organisation > metaphase to anaphase transition > Anaphase-Promoting Complex/Cyclosome (APC/C)-dependent ubiquitination > APC/C E3 ubiquitin protein ligase complex > platform subcomplex > component APC4 (1):
LOC100527617

Cell division > cell cycle organisation > metaphase to anaphase transition > Anaphase-Promoting Complex/Cyclosome (APC/C)-dependent ubiquitination > APC/C E3 ubiquitin protein ligase complex > platform subcomplex > component APC5 (2):
- LOC100775410 (anaphase-promoting complex subunit 5)
- LOC100808661 (anaphase-promoting complex subunit 5)
